Organism: Peteryoungia glycinendophytica. Proteins placed by automatic annotation (unreviewed entries).

Sub-pathway: lipid IV(A) from (3R)-3-hydroxytetradecanoyl-[acyl-carrier-protein] and UDP-N-acetyl-alpha-D-glucosamine
Step 1 of 6: acyl-[acyl-carrier-protein]--UDP-N-acetylglucosamine O-acyltransferase (EC 2.3.1.129). Genes: lpxA (FJQ55_09385, A0A504U7I3)
  a (3R)-hydroxyacyl-[ACP] + UDP-N-acetyl-alpha-D-glucosamine = a UDP-3-O-[(3R)-3-hydroxyacyl]-N-acetyl-alpha-D-glucosamine + holo-[ACP] [RHEA:67812]
Step 2 of 6: UDP-3-O-acyl-N-acetylglucosamine deacetylase (EC 3.5.1.108). Genes: lpxC (FJQ55_11805, A0A504UL70)
  a UDP-3-O-[(3R)-3-hydroxyacyl]-N-acetyl-alpha-D-glucosamine + H2O = a UDP-3-O-[(3R)-3-hydroxyacyl]-alpha-D-glucosamine + acetate [RHEA:67816]
Step 6 of 6: tetraacyldisaccharide 4'-kinase (EC 2.7.1.130). Genes: lpxK (FJQ55_04145, A0A504UTI5)
  a lipid A disaccharide + ATP = a lipid IVA + ADP + H(+) [RHEA:67840]

Pathway: lipid IV(A) biosynthesis (glycolipid biosynthesis) in Peteryoungia glycinendophytica.
